A KEGG organism pathway
Organism: Mixta hanseatica (Prokaryotes > Bacteria > Enterobacteria > Mixta)
Projected from a reference pathway through KEGG orthologs, so not all of it need apply to this organism.
Only part of this genome's gene assignments is listed here.

[Genes]
dnaK (K6958_03685): molecular chaperone DnaK [K04043]
groL (K6958_18145): chaperonin GroEL [K04077; EC 5.6.1.7]
htpG (K6958_06095): molecular chaperone HtpG [K04079]
K6958_09545: gamma-glutamylcyclotransferase [K07232; EC 4.3.2.7]

The pathway described above: Integrated stress response (ISR) signaling pathway - Mixta hanseatica
KEGG pathway mhan04156
Class: Cellular Processes > Cell growth and death
